Organism: Homo sapiens

Components:
- LAMC2 (Laminin subunit gamma-2, UniProt Q13753)
- QPCT (Glutaminyl-peptide cyclotransferase, UniProt Q16769)
- TMEM45B (Transmembrane protein 45B, UniProt Q96B21)
- ERP27 (Endoplasmic reticulum resident protein 27, UniProt Q96DN0)

hu.MAP: huMAP3_10417.1
Evidence: machine learning method evidence used in automatic assertion (ECO:0008004)

Complex: Predicted complex ERP27-LAMC2-QPCT-TMEM45B
Complex Portal accession: CPX-18209